Cucsa.158040 targets
Cucumis sativus, PlantRegMap

Method: promoter scan with the factor's binding motif, no further support

Genes with the motif in their promoter (261):
Cucsa.119050, Cucsa.166420, Cucsa.123310, Cucsa.012830, Cucsa.397870, Cucsa.254080, Cucsa.253600, Cucsa.066150, Cucsa.128330, Cucsa.299610, Cucsa.341230, Cucsa.189430, Cucsa.384970, Cucsa.066200, Cucsa.050870, Cucsa.199020, Cucsa.104170, Cucsa.090750, Cucsa.286590, Cucsa.257550, Cucsa.144310, Cucsa.240350, Cucsa.228250, Cucsa.240580, Cucsa.163150,
Cucsa.255970, Cucsa.148410, Cucsa.132600, Cucsa.252450, Cucsa.026490, Cucsa.081200, Cucsa.201280, Cucsa.132390, Cucsa.134300, Cucsa.362460, Cucsa.255450, Cucsa.394430, Cucsa.120840, Cucsa.300720, Cucsa.128560, Cucsa.119530, Cucsa.027780, Cucsa.098030, Cucsa.032930, Cucsa.160520, Cucsa.236620, Cucsa.256000, Cucsa.164290, Cucsa.136440, Cucsa.061630,
Cucsa.081160, Cucsa.365100, Cucsa.119080, Cucsa.213620, Cucsa.060090, Cucsa.292640, Cucsa.241930, Cucsa.307940, Cucsa.292860, Cucsa.181100, Cucsa.013630, Cucsa.060610, Cucsa.284520, Cucsa.251600, Cucsa.066370, Cucsa.323260, Cucsa.306860, Cucsa.359020, Cucsa.142810, Cucsa.366850, Cucsa.054550, Cucsa.248940, Cucsa.341400, Cucsa.043240, Cucsa.356660,
Cucsa.058900, Cucsa.104230, Cucsa.120740, Cucsa.352660, Cucsa.256180, Cucsa.195650, Cucsa.366750, Cucsa.240490, Cucsa.387920, Cucsa.050810, Cucsa.102340, Cucsa.292700, Cucsa.397890, Cucsa.291750, Cucsa.250290, Cucsa.165040, Cucsa.042040, Cucsa.099780, Cucsa.353160, Cucsa.201930, Cucsa.374230, Cucsa.083830, Cucsa.245310, Cucsa.306730, Cucsa.353110,
Cucsa.075660, Cucsa.363560, Cucsa.047070, Cucsa.254890, Cucsa.391950, Cucsa.300780, Cucsa.218210, Cucsa.095320, Cucsa.257030, Cucsa.097180, Cucsa.059930, Cucsa.132800, Cucsa.244350, Cucsa.180080, Cucsa.319520, Cucsa.337140, Cucsa.321370, Cucsa.242610, Cucsa.099670, Cucsa.111310, Cucsa.218340, Cucsa.334860, Cucsa.089080, Cucsa.234370, Cucsa.105490,
Cucsa.166120, Cucsa.184630, Cucsa.048140, Cucsa.342110, Cucsa.161330, Cucsa.155460, Cucsa.152980, Cucsa.245790, Cucsa.044840, Cucsa.095170, Cucsa.048160, Cucsa.096890, Cucsa.385700, Cucsa.004690, Cucsa.021200, Cucsa.308720, Cucsa.299650, Cucsa.254060, Cucsa.341090, Cucsa.293960, Cucsa.023230, Cucsa.104820, Cucsa.249620, Cucsa.330600, Cucsa.337340,
Cucsa.137050, Cucsa.286250, Cucsa.129380, Cucsa.106750, Cucsa.273130, Cucsa.298390, Cucsa.322930, Cucsa.130720, Cucsa.302660, Cucsa.207280, Cucsa.083340, Cucsa.385630, Cucsa.286760, Cucsa.360710, Cucsa.048190, Cucsa.072990, Cucsa.283910, Cucsa.010960, Cucsa.055410, Cucsa.285290, Cucsa.094440, Cucsa.206950, Cucsa.065310, Cucsa.245440, Cucsa.026530,
Cucsa.155390, Cucsa.043630, Cucsa.255830, Cucsa.236440, Cucsa.256010, Cucsa.119150, Cucsa.185500, Cucsa.241680, Cucsa.322470, Cucsa.219280, Cucsa.251410, Cucsa.362730, Cucsa.027330, Cucsa.197470, Cucsa.061560, Cucsa.103720, Cucsa.283640, Cucsa.340400, Cucsa.302970, Cucsa.308570, Cucsa.294210, Cucsa.232580, Cucsa.120360, Cucsa.232450, Cucsa.275680,
Cucsa.298440, Cucsa.012180, Cucsa.187710, Cucsa.174440, Cucsa.147780, Cucsa.086250, Cucsa.303780, Cucsa.130700, Cucsa.164810, Cucsa.002600, Cucsa.198460, Cucsa.133090, Cucsa.098350, Cucsa.167020, Cucsa.176250, Cucsa.132540, Cucsa.338320, Cucsa.142150, Cucsa.042600, Cucsa.050490, Cucsa.047160, Cucsa.182150, Cucsa.219180, Cucsa.132230, Cucsa.022130,
Cucsa.087680, Cucsa.029530, Cucsa.172480, Cucsa.192540, Cucsa.112760, Cucsa.326070, Cucsa.179880, Cucsa.197760, Cucsa.181940, Cucsa.251690, Cucsa.283820, Cucsa.395810, Cucsa.235610, Cucsa.100030, Cucsa.041880, Cucsa.024100, Cucsa.389630, Cucsa.397620, Cucsa.303790, Cucsa.170060, Cucsa.284370, Cucsa.142490, Cucsa.176260, Cucsa.104050, Cucsa.368500,
Cucsa.253750, Cucsa.326040, Cucsa.115510, Cucsa.096660, Cucsa.160130, Cucsa.257480, Cucsa.078330, Cucsa.117280, Cucsa.320810, Cucsa.212830, Cucsa.117880
